Organism: Ananas comosus
Source: MapMan bin assignment (PLAZA 5.0)

NADH:cytochrome-b5 reductase (2):
LOC109709294 LOC109728427

Cytochrome shuttle hemoprotein (5):
Aco007554, Aco030299, LOC109712276, LOC109722803, LOC109723506

MapMan bin: Lipid metabolism > fatty acid biosynthesis > fatty acid desaturation > electron supply
Identifier: 5.1.7.1
Parent bin: Lipid metabolism > fatty acid biosynthesis > fatty acid desaturation
Child terms with annotated genes: Lipid metabolism > fatty acid biosynthesis > fatty acid desaturation > electron supply > NADH:cytochrome-b5 reductase (CBR1) (2); Lipid metabolism > fatty acid biosynthesis > fatty acid desaturation > electron supply > cytochrome electron shuttle hemoprotein (Cyt-b5) (5)
